Organism: Rhinopithecus bieti. Proteins placed by automatic annotation (unreviewed entries).

Sub-pathway: malonyl-CoA from acetyl-CoA
Step 1 of 1: acetyl-CoA carboxylase (EC 6.4.1.2). Genes: ENSRBIG00000041570.1 (A0A2K6MJI7)
  hydrogencarbonate + acetyl-CoA + ATP = malonyl-CoA + ADP + phosphate + H(+) [RHEA:11308]

Pathway: malonyl-CoA biosynthesis (lipid metabolism) in Rhinopithecus bieti.
